Gluconeogenesis in Microbacterium marinum

Class: Carbohydrate biosynthesis. Proteins placed by automatic annotation (unreviewed entries).

Member: phosphoenolpyruvate carboxykinase (GTP) (EC 4.1.1.32). Genes: pckG (BKA24_000984, A0A7W7FIF1)
  oxaloacetate + GTP = phosphoenolpyruvate + GDP + CO2 [RHEA:10388]
Member: fructose-bisphosphatase (EC 3.1.3.11). Genes: BKA24_001523 (A0A7W7BSC6)
  beta-D-fructose 1,6-bisphosphate + H2O = beta-D-fructose 6-phosphate + phosphate [RHEA:11064]
Member: pyruvate, water dikinase (EC 2.7.9.2). Genes: BKA24_000402 (A0A7W7FI32)
  pyruvate + ATP + H2O = phosphoenolpyruvate + AMP + phosphate + 2 H(+) [RHEA:11364]
Member: glucose-6-phosphate isomerase (EC 5.3.1.9). Genes: pgi (BKA24_002876, A0A7W7FJJ8)
  alpha-D-glucose 6-phosphate = beta-D-fructose 6-phosphate [RHEA:11816]
Member: triose-phosphate isomerase (EC 5.3.1.1). Genes: tpiA (BKA24_002273, A0A7W7BTY1)
  D-glyceraldehyde 3-phosphate = dihydroxyacetone phosphate [RHEA:18585]
Member: pyruvate carboxylase (EC 6.4.1.1). Genes: BKA24_002344 (A0A7W7BRQ8)
  hydrogencarbonate + pyruvate + ATP = oxaloacetate + ADP + phosphate + H(+) [RHEA:20844]
